# Vesicle trafficking > post-Golgi trafficking > vesicle tethering > GARP/EARP complexes > component VPS53/HIT1

Organism: Chara braunii
Source: MapMan bin assignment (PLAZA 5.0)

Genes assigned to this bin (1):
- CBR_g35042

Identifier: 22.3.4.8.3
Parent bin: Vesicle trafficking > post-Golgi trafficking > vesicle tethering > GARP/EARP complexes
